A KEGG organism pathway
Organism: Achromobacter sp. B7 (Prokaryotes > Bacteria > Betaproteobacteria > Achromobacter)
The steps and any description are KEGG's general ones. This genome's genes are matched to them by orthology.

Reaction sequence 1
(1) Palmitoyl-CoA => trans-Hexadec-2-enoyl-CoA. Palmitoyl-CoA + FAD <=> trans-Hexadec-2-enoyl-CoA + FADH2 (R01279, EC 1.3.8.7, 1.3.8.8, 1.3.99.-). Catalysed by acyl-CoA dehydrogenase: DVB37_10645, DVB37_12820, DVB37_24935; long-chain-acyl-CoA dehydrogenase: DVB37_19990; acyl-CoA dehydrogenase: DVB37_03855, DVB37_18230.
(2) trans-Hexadec-2-enoyl-CoA <=> (S)-3-Hydroxyhexadecanoyl-CoA. (S)-3-Hydroxyhexadecanoyl-CoA <=> trans-Hexadec-2-enoyl-CoA + H2O (R04738, EC 4.2.1.17). Catalysed by enoyl-CoA hydratase: DVB37_01735; 3-hydroxyacyl-CoA dehydrogenase / enoyl-CoA hydratase / 3-hydroxybutyryl-CoA epimerase: DVB37_18240.
(3) (S)-3-Hydroxyhexadecanoyl-CoA <=> 3-Oxopalmitoyl-CoA. (S)-3-Hydroxyhexadecanoyl-CoA + NAD+ <=> 3-Oxopalmitoyl-CoA + NADH + H+ (R04737, EC 1.1.1.35). Catalysed by 3-hydroxyacyl-CoA dehydrogenase / enoyl-CoA hydratase / 3-hydroxybutyryl-CoA epimerase: DVB37_18240; 3-hydroxyacyl-CoA dehydrogenase: DVB37_11715, DVB37_15745, DVB37_18250, DVB37_19485.
(4) 3-Oxopalmitoyl-CoA <=> Tetradecanoyl-CoA + Acetyl-CoA. Tetradecanoyl-CoA + Acetyl-CoA <=> CoA + 3-Oxopalmitoyl-CoA (R03991, EC 2.3.1.16). Catalysed by acetyl-CoA acyltransferase: DVB37_11710, DVB37_15895, DVB37_18255, DVB37_26005.
(5) Tetradecanoyl-CoA => trans-Tetradec-2-enoyl-CoA. Tetradecanoyl-CoA + FAD <=> trans-Tetradec-2-enoyl-CoA + FADH2 (R03990, EC 1.3.8.7, 1.3.8.8, 1.3.99.-). Catalysed by acyl-CoA dehydrogenase: DVB37_10645, DVB37_12820, DVB37_24935; long-chain-acyl-CoA dehydrogenase: DVB37_19990; acyl-CoA dehydrogenase: DVB37_03855, DVB37_18230.
(6) trans-Tetradec-2-enoyl-CoA <=> (S)-3-Hydroxytetradecanoyl-CoA. (S)-3-Hydroxytetradecanoyl-CoA <=> trans-Tetradec-2-enoyl-CoA + H2O (R04740, EC 4.2.1.17). Catalysed by enoyl-CoA hydratase: DVB37_01735; 3-hydroxyacyl-CoA dehydrogenase / enoyl-CoA hydratase / 3-hydroxybutyryl-CoA epimerase: DVB37_18240.
(7) (S)-3-Hydroxytetradecanoyl-CoA <=> 3-Oxotetradecanoyl-CoA. (S)-3-Hydroxytetradecanoyl-CoA + NAD+ <=> 3-Oxotetradecanoyl-CoA + NADH (R04739, EC 1.1.1.35). Catalysed by 3-hydroxyacyl-CoA dehydrogenase / enoyl-CoA hydratase / 3-hydroxybutyryl-CoA epimerase: DVB37_18240; 3-hydroxyacyl-CoA dehydrogenase: DVB37_11715, DVB37_15745, DVB37_18250, DVB37_19485.
(8) 3-Oxotetradecanoyl-CoA <=> Lauroyl-CoA + Acetyl-CoA. Lauroyl-CoA + Acetyl-CoA <=> CoA + 3-Oxotetradecanoyl-CoA (R03858, EC 2.3.1.16). Catalysed by acetyl-CoA acyltransferase: DVB37_11710, DVB37_15895, DVB37_18255, DVB37_26005.
(9) Lauroyl-CoA => 2-trans-Dodecenoyl-CoA. Lauroyl-CoA + FAD <=> 2-trans-Dodecenoyl-CoA + FADH2 (R03857, EC 1.3.8.7, 1.3.8.8, 1.3.99.-). Catalysed by acyl-CoA dehydrogenase: DVB37_10645, DVB37_12820, DVB37_24935; long-chain-acyl-CoA dehydrogenase: DVB37_19990; acyl-CoA dehydrogenase: DVB37_03855, DVB37_18230.
(10) 2-trans-Dodecenoyl-CoA <=> (S)-3-Hydroxydodecanoyl-CoA. (S)-3-Hydroxydodecanoyl-CoA <=> 2-trans-Dodecenoyl-CoA + H2O (R04170, EC 4.2.1.17). Catalysed by enoyl-CoA hydratase: DVB37_01735; 3-hydroxyacyl-CoA dehydrogenase / enoyl-CoA hydratase / 3-hydroxybutyryl-CoA epimerase: DVB37_18240.
(11) (S)-3-Hydroxydodecanoyl-CoA <=> 3-Oxododecanoyl-CoA. (S)-3-Hydroxydodecanoyl-CoA + NAD+ <=> 3-Oxododecanoyl-CoA + NADH + H+ (R04741, EC 1.1.1.35). Catalysed by 3-hydroxyacyl-CoA dehydrogenase / enoyl-CoA hydratase / 3-hydroxybutyryl-CoA epimerase: DVB37_18240; 3-hydroxyacyl-CoA dehydrogenase: DVB37_11715, DVB37_15745, DVB37_18250, DVB37_19485.
(12) 3-Oxododecanoyl-CoA <=> Decanoyl-CoA + Acetyl-CoA. Decanoyl-CoA + Acetyl-CoA <=> CoA + 3-Oxododecanoyl-CoA (R04742, EC 2.3.1.16). Catalysed by acetyl-CoA acyltransferase: DVB37_11710, DVB37_15895, DVB37_18255, DVB37_26005.
(13) Decanoyl-CoA => trans-Dec-2-enoyl-CoA. Decanoyl-CoA + FAD <=> trans-Dec-2-enoyl-CoA + FADH2 (R04754, EC 1.3.8.7, 1.3.8.8, 1.3.99.-). Catalysed by acyl-CoA dehydrogenase: DVB37_10645, DVB37_12820, DVB37_24935; long-chain-acyl-CoA dehydrogenase: DVB37_19990; acyl-CoA dehydrogenase: DVB37_03855, DVB37_18230.
(14) trans-Dec-2-enoyl-CoA <=> (S)-Hydroxydecanoyl-CoA. (S)-Hydroxydecanoyl-CoA <=> trans-Dec-2-enoyl-CoA + H2O (R04744, EC 4.2.1.17). Catalysed by enoyl-CoA hydratase: DVB37_01735; 3-hydroxyacyl-CoA dehydrogenase / enoyl-CoA hydratase / 3-hydroxybutyryl-CoA epimerase: DVB37_18240.
(15) (S)-Hydroxydecanoyl-CoA <=> 3-Oxodecanoyl-CoA. (S)-Hydroxydecanoyl-CoA + NAD+ <=> 3-Oxodecanoyl-CoA + NADH + H+ (R04743, EC 1.1.1.35). Catalysed by 3-hydroxyacyl-CoA dehydrogenase: DVB37_11715, DVB37_15745, DVB37_18250, DVB37_19485.
(16) 3-Oxodecanoyl-CoA <=> Octanoyl-CoA + Acetyl-CoA. Octanoyl-CoA + Acetyl-CoA <=> CoA + 3-Oxodecanoyl-CoA (R03778, EC 2.3.1.16). Catalysed by acetyl-CoA acyltransferase: DVB37_11710, DVB37_15895, DVB37_18255, DVB37_26005.
(17) Octanoyl-CoA => trans-Oct-2-enoyl-CoA. Octanoyl-CoA + FAD <=> trans-Oct-2-enoyl-CoA + FADH2 (R03777, EC 1.3.8.7, 1.3.8.8, 1.3.99.-). Catalysed by acyl-CoA dehydrogenase: DVB37_10645, DVB37_12820, DVB37_24935; long-chain-acyl-CoA dehydrogenase: DVB37_19990; acyl-CoA dehydrogenase: DVB37_03855, DVB37_18230.
(18) trans-Oct-2-enoyl-CoA <=> (S)-3-Hydroxyoctanoyl-CoA. (S)-3-Hydroxyoctanoyl-CoA <=> trans-Oct-2-enoyl-CoA + H2O (R04746, EC 4.2.1.17). Catalysed by enoyl-CoA hydratase: DVB37_01735; 3-hydroxyacyl-CoA dehydrogenase / enoyl-CoA hydratase / 3-hydroxybutyryl-CoA epimerase: DVB37_18240.
(19) (S)-3-Hydroxyoctanoyl-CoA <=> 3-Oxooctanoyl-CoA. (S)-3-Hydroxyoctanoyl-CoA + NAD+ <=> 3-Oxooctanoyl-CoA + NADH + H+ (R04745, EC 1.1.1.35). Catalysed by 3-hydroxyacyl-CoA dehydrogenase / enoyl-CoA hydratase / 3-hydroxybutyryl-CoA epimerase: DVB37_18240; 3-hydroxyacyl-CoA dehydrogenase: DVB37_11715, DVB37_15745, DVB37_18250, DVB37_19485.
(20) 3-Oxooctanoyl-CoA <=> Hexanoyl-CoA + Acetyl-CoA. Hexanoyl-CoA + Acetyl-CoA <=> CoA + 3-Oxooctanoyl-CoA (R04747, EC 2.3.1.16). Catalysed by acetyl-CoA acyltransferase: DVB37_11710, DVB37_15895, DVB37_18255, DVB37_26005.
(21) Hexanoyl-CoA => trans-Hex-2-enoyl-CoA. Hexanoyl-CoA + FAD <=> trans-Hex-2-enoyl-CoA + FADH2 (R04751, EC 1.3.8.1, 1.3.8.7, 1.3.8.8, 1.3.99.-). Catalysed by butyryl-CoA dehydrogenase: DVB37_12340; acyl-CoA dehydrogenase: DVB37_10645, DVB37_12820, DVB37_24935; long-chain-acyl-CoA dehydrogenase: DVB37_19990; acyl-CoA dehydrogenase: DVB37_03855, DVB37_18230.
(22) trans-Hex-2-enoyl-CoA <=> (S)-Hydroxyhexanoyl-CoA. (S)-Hydroxyhexanoyl-CoA <=> trans-Hex-2-enoyl-CoA + H2O (R04749, EC 4.2.1.17). Catalysed by enoyl-CoA hydratase: DVB37_01735; 3-hydroxyacyl-CoA dehydrogenase / enoyl-CoA hydratase / 3-hydroxybutyryl-CoA epimerase: DVB37_18240.
(23) (S)-Hydroxyhexanoyl-CoA <=> 3-Oxohexanoyl-CoA. (S)-Hydroxyhexanoyl-CoA + NAD+ <=> 3-Oxohexanoyl-CoA + NADH + H+ (R04748, EC 1.1.1.35). Catalysed by 3-hydroxyacyl-CoA dehydrogenase / enoyl-CoA hydratase / 3-hydroxybutyryl-CoA epimerase: DVB37_18240; 3-hydroxyacyl-CoA dehydrogenase: DVB37_11715, DVB37_15745, DVB37_18250, DVB37_19485.
(24) 3-Oxohexanoyl-CoA <=> Butanoyl-CoA + Acetyl-CoA. Acetyl-CoA + Butanoyl-CoA <=> CoA + 3-Oxohexanoyl-CoA (R01177, EC 2.3.1.16, 2.3.1.9). Catalysed by acetyl-CoA C-acetyltransferase: DVB37_00515, DVB37_15025, DVB37_17820, DVB37_18235, DVB37_11710, DVB37_26005; acetyl-CoA acyltransferase: DVB37_11710, DVB37_15895, DVB37_18255, DVB37_26005.
(25) Butanoyl-CoA => Crotonoyl-CoA. Butanoyl-CoA + FAD <=> FADH2 + Crotonoyl-CoA (R01175, EC 1.3.8.1, 1.3.8.7, 1.3.99.-). Catalysed by butyryl-CoA dehydrogenase: DVB37_12340; acyl-CoA dehydrogenase: DVB37_10645, DVB37_12820, DVB37_24935; acyl-CoA dehydrogenase: DVB37_03855, DVB37_18230.
(26) Crotonoyl-CoA <=> (S)-3-Hydroxybutanoyl-CoA. (S)-3-Hydroxybutanoyl-CoA <=> Crotonoyl-CoA + H2O (R03026, EC 4.2.1.17). Catalysed by enoyl-CoA hydratase: DVB37_01735; 3-hydroxyacyl-CoA dehydrogenase / enoyl-CoA hydratase / 3-hydroxybutyryl-CoA epimerase: DVB37_18240.
(27) (S)-3-Hydroxybutanoyl-CoA <=> Acetoacetyl-CoA. (S)-3-Hydroxybutanoyl-CoA + NAD+ <=> Acetoacetyl-CoA + NADH + H+ (R01975, EC 1.1.1.35). Catalysed by 3-hydroxyacyl-CoA dehydrogenase / enoyl-CoA hydratase / 3-hydroxybutyryl-CoA epimerase: DVB37_18240; 3-hydroxyacyl-CoA dehydrogenase: DVB37_11715, DVB37_15745, DVB37_18250, DVB37_19485.
(28) Acetoacetyl-CoA <=> Acetyl-CoA. 2 Acetyl-CoA <=> CoA + Acetoacetyl-CoA (R00238, EC 2.3.1.16, 2.3.1.9). Catalysed by acetyl-CoA C-acetyltransferase: DVB37_00515, DVB37_15025, DVB37_17820, DVB37_18235, DVB37_11710, DVB37_26005; acetyl-CoA acyltransferase: DVB37_11710, DVB37_15895, DVB37_18255, DVB37_26005.

Further reactions
* Hexadecanoic acid <=> Palmitoyl-CoA. ATP + Hexadecanoic acid + CoA <=> AMP + Palmitoyl-CoA + Diphosphate (R01280, EC 6.2.1.3). Catalysed by long-chain-fatty-acid---CoA ligase: DVB37_03515, DVB37_03960, DVB37_15900, DVB37_17905, DVB37_18270, DVB37_26710, DVB37_26985.
* (S)-3-Hydroxybutanoyl-CoA <=> (R)-3-Hydroxybutanoyl-CoA (R03276, EC 5.1.2.3). Catalysed by 3-hydroxyacyl-CoA dehydrogenase / enoyl-CoA hydratase / 3-hydroxybutyryl-CoA epimerase: DVB37_18240.
* Glutaryl-CoA => Crotonoyl-CoA. Glutaryl-CoA + FAD <=> FADH2 + Crotonoyl-CoA + CO2 (R02487, EC 1.3.8.6). Catalysed by glutaryl-CoA dehydrogenase: DVB37_21260.
* Primary alcohol <=> Aldehyde. Primary alcohol + NAD+ <=> Aldehyde + NADH + H+ (R00623, EC 1.1.1.1). Catalysed by S-(hydroxymethyl)glutathione dehydrogenase / alcohol dehydrogenase: DVB37_01335; alcohol dehydrogenase, propanol-preferring: DVB37_13060, adhP (DVB37_21210).
* Aldehyde <=> Fatty acid. Aldehyde + NAD+ + H2O <=> Fatty acid + NADH + H+ (R00631, EC 1.2.1.3). Catalysed by aldehyde dehydrogenase (NAD+): DVB37_09895, DVB37_24550.
* Oxidized rubredoxin => Reduced rubredoxin. 2 Reduced rubredoxin + NAD+ + H+ <=> 2 Oxidized rubredoxin + NADH (R02000, EC 1.18.1.3). Catalysed by 3-phenylpropionate/trans-cinnamate dioxygenase ferredoxin reductase component: DVB37_13610.

This pathway is Fatty acid degradation - Achromobacter sp. B7.
KEGG pathway achb00071
Class: Metabolism > Lipid metabolism

Modules complete in this genome
* beta-Oxidation, acyl-CoA synthesis (M00086)
* beta-Oxidation (M00087)
